Tyrosine metabolism in unclassified Bacteroides (metagenomic species pangenome msp_0293)
Subsystem of Gut microbiome atlas model msp_0293, a genome-scale metabolic model of unclassified Bacteroides (metagenomic species pangenome msp_0293). It holds 3 reactions.
The model file names no subsystems; reactions are grouped by the subsystem or pathway that their identifiers have in BiGG, VMH, KEGG or MetaCyc, so a group may be only a fragment of its pathway.

- H2O + 3-Fumarylpyruvate → Pyruvate + H+ + Fumarate in the cytosol. 3-Fumarylpyruvate acylhydrolase (EC 3.7.1.5), no gene assigned.
- ATP + CoA + H+ + 4-Hydroxyphenylacetate → PPi + AMP + 4-Hydroxyphenylacetyl-CoA in the cytosol. 4-Hydroxyphenylacetate:CoA ligase (AMP-forming) (EC 6.2.1.30, 6.2.1.-), no gene assigned.
- NADH + H+ + 3,4-Dihydroxymandelaldehyde → NAD + 3,4-Dihydroxyphenylethyleneglycol in the cytosol. 3,4-Dihydroxyphenylethyleneglycol:NAD+ oxidoreductase (EC 1.1.1.1), no gene assigned.